Glycogen biosynthesis in Pedobacter yulinensis

Class: Glycan biosynthesis. Proteins placed by automatic annotation (unreviewed entries).

Member: starch synthase (EC 2.4.1.21). Genes: glgA (C7T94_15290, A0A2T3HI93)
  [(1->4)-alpha-D-glucosyl](n) + ADP-alpha-D-glucose = [(1->4)-alpha-D-glucosyl](n+1) + ADP + H(+) [RHEA:18189]
Other members. Genes: glgB (C7T94_17075, A0A2T3HHH6)
